Regulon: LOC107429823 targets
Species: Ziziphus jujuba
Database: PlantRegMap
Product: protein NLP7
Method: promoter scan with the factor's binding motif, no further support

Genes with the motif in their promoter (648):
LOC107403321, LOC107403331, LOC107403358, LOC107403394, LOC107403415, LOC107403444, LOC107403468, LOC107403550, LOC107403552, LOC107403576, LOC107403602, LOC107403724, LOC107403837, LOC107403839, LOC107403994, LOC107404050, LOC107404129, LOC107404150, LOC107404216, LOC107404334, LOC107404346, LOC107404355, LOC107404503, LOC107404549, LOC107404641,
LOC107404650, LOC107404702, LOC107404705, LOC107404711, LOC107404712, LOC107404719, LOC107404814, LOC107404911, LOC107404968, LOC107404979, LOC107404987, LOC107405184, LOC107405305, LOC107405326, LOC107405340, LOC107405367, LOC107405393, LOC107405404, LOC107405433, LOC107405525, LOC107405563, LOC107405581, LOC107405615, LOC107405669, LOC107405680,
LOC107405754, LOC107405788, LOC107405811, LOC107405940, LOC107405981, LOC107406017, LOC107406125, LOC107406160, LOC107406162, LOC107406163, LOC107406199, LOC107406258, LOC107406292, LOC107406300, LOC107406321, LOC107406327, LOC107406328, LOC107406380, LOC107406514, LOC107406592, LOC107406624, LOC107406644, LOC107406661, LOC107406673, LOC107406755,
LOC107406757, LOC107406833, LOC107406857, LOC107406902, LOC107406914, LOC107406924, LOC107407047, LOC107407049, LOC107407097, LOC107407127, LOC107407178, LOC107407215, LOC107407236, LOC107407297, LOC107407298, LOC107407329, LOC107407331, LOC107407337, LOC107407349, LOC107407376, LOC107407379, LOC107407400, LOC107407405, LOC107407407, LOC107407409,
LOC107407416, LOC107407421, LOC107407489, LOC107407598, LOC107407624, LOC107407688, LOC107407696, LOC107407703, LOC107407718, LOC107407728, LOC107407737, LOC107407753, LOC107407795, LOC107407805, LOC107407807, LOC107408060, LOC107408082, LOC107408089, LOC107408127, LOC107408173, LOC107408215, LOC107408217, LOC107408258, LOC107408349, LOC107408499,
LOC107408592, LOC107408602, LOC107408740, LOC107408751, LOC107408782, LOC107408786, LOC107408815, LOC107408819, LOC107408901, LOC107409053, LOC107409085, LOC107409087, LOC107409095, LOC107409097, LOC107409142, LOC107409168, LOC107409171, LOC107409213, LOC107409290, LOC107409332, LOC107409415, LOC107409493, LOC107409645, LOC107409714, LOC107409861,
LOC107409935, LOC107409966, LOC107409998, LOC107410143, LOC107410218, LOC107410416, LOC107410479, LOC107410528, LOC107410654, LOC107410719, LOC107410720, LOC107410734, LOC107410805, LOC107410818, LOC107410924, LOC107410929, LOC107410998, LOC107411114, LOC107411194, LOC107411211, LOC107411306, LOC107411307, LOC107411308, LOC107411334, LOC107411386,
LOC107411389, LOC107411448, LOC107411466, LOC107411492, LOC107411542, LOC107411547, LOC107411570, LOC107411589, LOC107411679, LOC107411782, LOC107411871, LOC107411948, LOC107411989, LOC107412113, LOC107412217, LOC107412240, LOC107412257, LOC107412299, LOC107412396, LOC107412475, LOC107412542, LOC107412636, LOC107412674, LOC107412797, LOC107412808,
LOC107412824, LOC107412836, LOC107412859, LOC107412963, LOC107413229, LOC107413291, LOC107413346, LOC107413386, LOC107413417, LOC107413426, LOC107413428, LOC107413564, LOC107413821, LOC107413833, LOC107413944, LOC107413960, LOC107413980, LOC107414015, LOC107414083, LOC107414092, LOC107414093, LOC107414094, LOC107414133, LOC107414320, LOC107414326,
LOC107414452, LOC107414480, LOC107414511, LOC107414523, LOC107414534, LOC107414553, LOC107414555, LOC107414593, LOC107414614, LOC107414622, LOC107414623, LOC107414644, LOC107414823, LOC107414905, LOC107414945, LOC107414998, LOC107415209, LOC107415210, LOC107415229, LOC107415254, LOC107415273, LOC107415287, LOC107415310, LOC107415336, LOC107415360,
LOC107415421, LOC107415437, LOC107415489, LOC107415575, LOC107415600, LOC107415715, LOC107415781, LOC107415808, LOC107415867, LOC107415929, LOC107415950, LOC107415954, LOC107415969, LOC107415984, LOC107415994, LOC107416014, LOC107416036, LOC107416049, LOC107416069, LOC107416108, LOC107416189, LOC107416208, LOC107416325, LOC107416354, LOC107416381,
LOC107416384, LOC107416472, LOC107416529, LOC107416593, LOC107416615, LOC107416763, LOC107416777, LOC107416804, LOC107416817, LOC107416857, LOC107417036, LOC107417068, LOC107417138, LOC107417145, LOC107417295, LOC107417409, LOC107417432, LOC107417433, LOC107417466, LOC107417711, LOC107417772, LOC107417773, LOC107417846, LOC107417851, LOC107417865,
LOC107417889, LOC107417890, LOC107417905, LOC107417917, LOC107418162, LOC107418173, LOC107418203, LOC107418209, LOC107418425, LOC107418476, LOC107418478, LOC107418492, LOC107418516, LOC107418532, LOC107418573, LOC107418605, LOC107418622, LOC107418656, LOC107418692, LOC107418711, LOC107418960, LOC107418974, LOC107419062, LOC107419068, LOC107419126,
LOC107419162, LOC107419446, LOC107419580, LOC107419669, LOC107419689, LOC107419745, LOC107419790, LOC107419795, LOC107419804, LOC107419828, LOC107419848, LOC107419926, LOC107419964, LOC107420030, LOC107420034, LOC107420061, LOC107420127, LOC107420134, LOC107420187, LOC107420199, LOC107420267, LOC107420281, LOC107420291, LOC107420362, LOC107420492,
LOC107420524, LOC107420579, LOC107420640, LOC107420642, LOC107420643, LOC107420653, LOC107420681, LOC107420689, LOC107420879, LOC107420901, LOC107420976, LOC107421007, LOC107421016, LOC107421093, LOC107421094, LOC107421240, LOC107421323, LOC107421379, LOC107421383, LOC107421433, LOC107421513, LOC107421522, LOC107421532, LOC107421549, LOC107421553,
LOC107421554, LOC107421577, LOC107421601, LOC107421681, LOC107421741, LOC107421780, LOC107421785, LOC107421981, LOC107422045, LOC107422152, LOC107422217, LOC107422255, LOC107422301, LOC107422302, LOC107422319, LOC107422354, LOC107422390, LOC107422501, LOC107422652, LOC107422703, LOC107422760, LOC107422764, LOC107422771, LOC107422838, LOC107422888,
LOC107423004, LOC107423138, LOC107423488, LOC107423489, LOC107423575, LOC107423621, LOC107423703, LOC107423812, LOC107423962, LOC107423970, LOC107423983, LOC107423999, LOC107424058, LOC107424059, LOC107424078, LOC107424216, LOC107424227, LOC107424324, LOC107424373, LOC107424382, LOC107424389, LOC107424392, LOC107424400, LOC107424411, LOC107424444,
LOC107424455, LOC107424457, LOC107424469, LOC107424579, LOC107424593, LOC107424600, LOC107424660, LOC107424709, LOC107424757, LOC107424789, LOC107424790, LOC107424803, LOC107424844, LOC107424883, LOC107424936, LOC107424953, LOC107424977, LOC107425051, LOC107425116, LOC107425227, LOC107425237, LOC107425240, LOC107425312, LOC107425317, LOC107425403,
LOC107425442, LOC107425454, LOC107425586, LOC107425795, LOC107425900, LOC107425901, LOC107425986, LOC107426007, LOC107426055, LOC107426096, LOC107426097, LOC107426157, LOC107426169, LOC107426209, LOC107426231, LOC107426284, LOC107426342, LOC107426360, LOC107426363, LOC107426390, LOC107426500, LOC107426527, LOC107426689, LOC107426771, LOC107426775,
LOC107426866, LOC107426873, LOC107427050, LOC107427064, LOC107427074, LOC107427140, LOC107427263, LOC107427582, LOC107427613, LOC107427766, LOC107427822, LOC107427847, LOC107427870, LOC107427876, LOC107427998, LOC107428135, LOC107428143, LOC107428157, LOC107428173, LOC107428398, LOC107428407, LOC107428450, LOC107428517, LOC107428548, LOC107428628,
LOC107428672, LOC107428746, LOC107428815, LOC107428897, LOC107428904, LOC107428910, LOC107429004, LOC107429049, LOC107429109, LOC107429138, LOC107429144, LOC107429148, LOC107429170, LOC107429174, LOC107429320, LOC107429356, LOC107429369, LOC107429454, LOC107429544, LOC107429561, LOC107429572, LOC107429573, LOC107429592, LOC107429605, LOC107429658,
LOC107429664, LOC107429836, LOC107429847, LOC107429852, LOC107429891, LOC107429917, LOC107429977, LOC107430006, LOC107430017, LOC107430147, LOC107430211, LOC107430221, LOC107430312, LOC107430335, LOC107430503, LOC107430544, LOC107430677, LOC107430682, LOC107430697, LOC107430715, LOC107430805, LOC107430883, LOC107430919, LOC107431041, LOC107431117,
LOC107431172, LOC107431206, LOC107431248, LOC107431262, LOC107431265, LOC107431357, LOC107431404, LOC107431437, LOC107431482, LOC107431532, LOC107431749, LOC107431750, LOC107431770, LOC107431835, LOC107431919, LOC107431933, LOC107431993, LOC107432003, LOC107432004, LOC107432026, LOC107432053, LOC107432061, LOC107432079, LOC107432084, LOC107432117,
LOC107432438, LOC107432471, LOC107432490, LOC107432621, LOC107432703, LOC107432763, LOC107432772, LOC107432945, LOC107432954, LOC107433065, LOC107433183, LOC107433218, LOC107433221, LOC107433229, LOC107433244, LOC107433265, LOC107433299, LOC107433428, LOC107433610, LOC107433635, LOC107433695, LOC107433707, LOC107433729, LOC107433753, LOC107433837,
LOC107433847, LOC107433863, LOC107433899, LOC107433919, LOC107433953, LOC107434031, LOC107434222, LOC107434322, LOC107434334, LOC107434363, LOC107434496, LOC107434505, LOC107434511, LOC107434572, LOC107434763, LOC107434795, LOC107434813, LOC107434831, LOC107434892, LOC107434894, LOC107434954, LOC107434956, LOC107434998, LOC107435097, LOC107435187,
LOC107435220, LOC107435306, LOC107435321, LOC107435347, LOC107435366, LOC107435411, LOC107435420, LOC107435432, LOC107435467, LOC107435526, LOC107435567, LOC107435627, LOC107435647, LOC107435780, LOC107435793, LOC107435847, LOC107435849, LOC107435947, LOC107435991, TRNAK-UUU, TRNAL-UAG, TRNAQ-CUG, TRNAW-CCA
